Organism: Bacillus methanolicus MGA3. Proteins placed by automatic annotation (unreviewed entries).

Sub-pathway: CO(2) and NH(3) from urea (urease route)
Step 1 of 1: urease (EC 3.5.1.5). Genes: ureC (BMMGA3_15415, I3EB89), ureB (BMMGA3_15420, I3EB90), ureA (BMMGA3_15425, I3EB91)
  urea + 2 H2O + H(+) = hydrogencarbonate + 2 NH4(+) [RHEA:20557]

Pathway: urea degradation (nitrogen metabolism) in Bacillus methanolicus MGA3.
